Organism: Spirodela polyrhiza
Source: MapMan bin assignment (PLAZA 5.0)

Genes assigned to this bin (2):
- Spipo17G0008300
- Spipo4G0037500

MapMan bin: Coenzyme metabolism > chlorophyll metabolism > chlorophyll biosynthesis > protochlorophyllide oxidoreductase (POR) activities > light-dependent POR chaperone (CPP1)
Identifier: 7.13.1.4.2
Parent bin: Coenzyme metabolism > chlorophyll metabolism > chlorophyll biosynthesis > protochlorophyllide oxidoreductase (POR) activities
